mRNA capping I in Chlorella ohadii
Subsystem of Chlorella Ohadii GEM (fayazsoleymani/c_ohadii_GEM), a genome-scale metabolic model of Chlorella ohadii. It holds 3 reactions and 3 genes.
The model file names no subsystems; reactions are grouped by the subsystem or pathway that their identifiers have in BiGG, VMH, KEGG or MetaCyc, so a group may be only a fragment of its pathway.

1. C33-phthiodiolenone A reductase (RXN-17231)
   C33-phthiodiolenone A + H+ + NADPH → C33-phthiodiolone A + NADP+  (mitochondrion)
   Genes: KAI7842589.1

2. nitroglycerin reductase (1,3-dinitroglycerol-forming);nitroglycerin reductase (1,3-dinitroglycerol forming) (R201-RXN)
   nitroglycerin + NADH-P-OR-NOP → 1,3-dinitroglycerol + NAD-P-OR-NOP + nitrite  (cytoplasm)
   Genes: KAI7840908.1

3. arginyl-tRNA--protein transferase (ARGINYLTRANSFERASE-RXN), EC 2.3.2.8
   Charged-ARG-tRNAs + General-Protein-Substrates → ARG-tRNAs + Protein-N-terminal-L-Arginine  (cytoplasm)
   Genes: KAI7844474.1

Genes: KAI7842589.1, KAI7840908.1, KAI7844474.1